MapMan bin: Photosynthesis > calvin cycle > ribulose-1,5-bisphosphat carboxylase/oxygenase (RuBisCo) activity > RuBisCo heterodimer > small subunit
Species: Phyllostachys edulis
Database: MapMan bin assignment (PLAZA 5.0)
Identifier: 1.2.1.1.2
Parent bin: Photosynthesis > calvin cycle > ribulose-1,5-bisphosphat carboxylase/oxygenase (RuBisCo) activity > RuBisCo heterodimer

Genes assigned to this bin (6):
PH02Gene24740, PH02Gene26054, PH02Gene30282, PH02Gene30287, PH02Gene44261, PH02Gene44479
